Peptidyl-diphthamide biosynthesis in Mastacembelus armatus

Class: Protein modification. Proteins placed by automatic annotation (unreviewed entries).

Member: diphthine--ammonia ligase (EC 6.3.1.14). Genes: ENSMAMG00000005786.2 (A0A3Q3RS73)
  diphthine-[translation elongation factor 2] + NH4(+) + ATP = diphthamide-[translation elongation factor 2] + AMP + diphosphate + H(+) [RHEA:19753]
Member: 2-(3-amino-3-carboxypropyl)histidine synthase (EC 2.5.1.108). Genes: ENSMAMG00000017955.2 (A0A3Q3N371)
  L-histidyl-[translation elongation factor 2] + S-adenosyl-L-methionine = 2-[(3S)-amino-3-carboxypropyl]-L-histidyl-[translation elongation factor 2] + S-methyl-5'-thioadenosine + H(+) [RHEA:36783]
Member: diphthine methyl ester synthase (EC 2.1.1.314). Genes: ENSMAMG00000016415.2 (A0A3Q3MAL0)
  2-[(3S)-amino-3-carboxypropyl]-L-histidyl-[translation elongation factor 2] + 4 S-adenosyl-L-methionine = diphthine methyl ester-[translation elongation factor 2] + 4 S-adenosyl-L-homocysteine + 3 H(+) [RHEA:42652]
Other members. Genes: ENSMAMG00000007778.2 (A0A3Q3LQ35)
